# Biotin metabolism - Thermaerobacter marianensis
KEGG pathway tmr00780
Organism: Thermaerobacter marianensis (Prokaryotes > Bacteria > Clostridia > Thermaerobacter)
Derived from the reference map by orthology, which does not show that the pathway is active here.
Class: Metabolism > Metabolism of cofactors and vitamins

Pimeloyl-ACP biosynthesis, BioC-BioH pathway, malonyl-ACP => pimeloyl-ACP (module M00572, partly present)
(1) Malonyl-[acyl-carrier protein] => Malonyl-[acp] methyl ester. Reaction R09543. No gene is listed for this step.
(2) Malonyl-[acp] methyl ester => 3-Ketoglutaryl-[acp] methyl ester. Malonyl-[acp] methyl ester + Malonyl-[acyl-carrier protein] <=> 3-Ketoglutaryl-[acp] methyl ester + CO2 + Acyl-carrier protein (R10115, EC 2.3.1.179). Catalysed by 3-oxoacyl-[acyl-carrier-protein] synthase II: Tmar_0951.
(3) 3-Ketoglutaryl-[acp] methyl ester => 3-Hydroxyglutaryl-[acp] methyl ester. 3-Ketoglutaryl-[acp] methyl ester + NADPH + H+ <=> 3-Hydroxyglutaryl-[acp] methyl ester + NADP+ (R10116, EC 1.1.1.100). Catalysed by 3-oxoacyl-[acyl-carrier protein] reductase: Tmar_0741, Tmar_0949, Tmar_1810.
(4) 3-Hydroxyglutaryl-[acp] methyl ester => Enoylglutaryl-[acp] methyl ester. 3-Hydroxyglutaryl-[acp] methyl ester <=> Enoylglutaryl-[acp] methyl ester + H2O (R10117, EC 4.2.1.59). Catalysed by 3-hydroxyacyl-[acyl-carrier-protein] dehydratase: Tmar_0179.
(5) Enoylglutaryl-[acp] methyl ester => Glutaryl-[acp] methyl ester. Enoylglutaryl-[acp] methyl ester + NADPH + H+ <=> Glutaryl-[acp] methyl ester + NADP+ (R10118, EC 1.3.1.10). Catalysed by enoyl-[acyl-carrier protein] reductase I: Tmar_1305.
(6) Glutaryl-[acp] methyl ester => 3-Ketopimeloyl-[acp] methyl ester. Glutaryl-[acp] methyl ester + Malonyl-[acyl-carrier protein] <=> 3-Ketopimeloyl-[acp] methyl ester + CO2 + Acyl-carrier protein (R10119, EC 2.3.1.179). Catalysed by 3-oxoacyl-[acyl-carrier-protein] synthase II: Tmar_0951.
(7) 3-Ketopimeloyl-[acp] methyl ester => 3-Hydroxypimeloyl-[acp] methyl ester. 3-Ketopimeloyl-[acp] methyl ester + NADPH + H+ <=> 3-Hydroxypimeloyl-[acp] methyl ester + NADP+ (R10120, EC 1.1.1.100). Catalysed by 3-oxoacyl-[acyl-carrier protein] reductase: Tmar_0741, Tmar_0949, Tmar_1810.
(8) 3-Hydroxypimeloyl-[acp] methyl ester => Enoylpimeloyl-[acp] methyl ester. 3-Hydroxypimeloyl-[acp] methyl ester <=> Enoylpimeloyl-[acp] methyl ester + H2O (R10121, EC 4.2.1.59). Catalysed by 3-hydroxyacyl-[acyl-carrier-protein] dehydratase: Tmar_0179.
(9) Enoylpimeloyl-[acp] methyl ester => Pimeloyl-[acyl-carrier protein] methyl ester. Enoylpimeloyl-[acp] methyl ester + NADPH + H+ <=> Pimeloyl-[acyl-carrier protein] methyl ester + NADP+ (R10122, EC 1.3.1.10). Catalysed by enoyl-[acyl-carrier protein] reductase I: Tmar_1305.
(10) Pimeloyl-[acyl-carrier protein] methyl ester => Pimeloyl-[acyl-carrier protein]. Reaction R09725. No gene is listed for this step.

Further reactions
- Biotin => Biotinyl-5'-AMP. ATP + Biotin <=> Diphosphate + Biotinyl-5'-AMP (R01074, EC 6.3.4.15). Catalysed by BirA family transcriptional regulator, biotin operon repressor / biotin---[acetyl-CoA-carboxylase] ligase: Tmar_1289.
- Biotinyl-5'-AMP => Holo-[carboxylase]. Biotinyl-5'-AMP + Apo-[carboxylase] <=> AMP + Holo-[carboxylase] (R05145, EC 6.3.4.15). Catalysed by BirA family transcriptional regulator, biotin operon repressor / biotin---[acetyl-CoA-carboxylase] ligase: Tmar_1289.
